Type VII secretion system in Methanothermococcus okinawensis IH1

Genome GCF_000179575.2 (Euryarchaeota); 1 of 11 orthologous groups present.

- EccA, AAA family ATPase, includes type VII secretion system ATPase EccA (COG1223): METOK_RS03555 (WP_013866865.1, 372 aa)
Not found in this genome: EccB (COG6049), EccC (COG6062), EccE (COG6050), EspE (COG6052), EspF (COG6053), EspG (COG6054), EspH (COG6055), EspJ (COG6056), EspK (COG6057), EssA (COG6051)
